Toll-like receptor signaling pathway - Apis dorsata (giant honeybee)
KEGG pathway adr04620
Organism: Apis dorsata (giant honeybee) (Eukaryotes > Animals > Insects > Hymenoptera)
Projected from a reference pathway through KEGG orthologs, so not all of it need apply to this organism.
Only part of this genome's gene assignments is listed here.
Class: Organismal Systems > Immune system

## Interactions and regulation (reference wiring, genes placed by orthology)
* Key: -> activation, -| inhibition, => induced expression, =| repressed expression, --- binding, -+- dissociation, ..> indirect effect, -/- lost interaction, ... state change.
* Mtl/Rac1 -> Pi3K92E/Pi3K21B
* Pi3K92E/Pi3K21B -> Akt (indirect effect)
* Akt -> Rel (indirect effect)
* Myd88 -> Fadd; the complex of pll + tub
* Fadd -> Dredd
* the complex of pll + tub -> 102675349 [TRAF6]
* 102675349 [TRAF6] -> 102676751 [MAP3K7]
* 102676751 [MAP3K7] -> IKKbeta; lic; 102671907 [MAP2K4]/102675503 [MAP2K7] (phosphorylation)
* 102671907 [MAP2K4]/102675503 [MAP2K7] phosphorylates bsk
* bsk phosphorylates Jra
* lic phosphorylates 102679932 [P38]
* 102679932 [P38] -> Jra
* Myd88 -> 102675349 [TRAF6]
* 102679768 [MAP3K7IP1] --- Tab2; 102676751 [MAP3K7]
* IKKbeta -> Rel
* 102675349 [TRAF6] -> 102676751 [MAP3K7]
* Dsor1 phosphorylates rl
* rl -> Jra
* Myd88 -> pll
* tub --- 102675349 [TRAF6]
* tub -> pll (phosphorylation)

## Genes
* Pi3K92E (102676437): phosphatidylinositol-4,5-bisphosphate 3-kinase catalytic subunit alpha/beta/delta [K00922; EC 2.7.1.153]
* Fadd (116186596): FAS-associated death domain protein [K02373]
* Rel (102675208): nuclear factor NF-kappa-B p105 subunit [K02580]
* Pi3K21B (102674501): phosphoinositide-3-kinase regulatory subunit alpha/beta/delta [K02649]
* 102675349: TNF receptor-associated factor 6 [K03175; EC 2.3.2.27]
* Dsor1 (102672193): dual specificity mitogen-activated protein kinase kinase dSOR1 [K04368; EC 2.7.12.2]
* rl (102673404): mitogen-activated protein kinase 1 isoform X1 [K04371; EC 2.7.11.24]
* Mtl (102671254): ras-related C3 botulinum toxin substrate 1 [K04392]
* Rac1 (102681648): ras-related protein Rac1 [K04392]
* Dredd (102672168): caspase 8 [K04398; EC 3.4.22.61]
* 102679768: TAK1-binding protein 1 [K04403]
* Tab2 (102680270): TAK1-binding protein 2 [K04404]
* 102676751: mitogen-activated protein kinase kinase kinase 7-like isoform X1 [K04427; EC 2.7.11.25]
* 102671907: dual specificity mitogen-activated protein kinase kinase 4-like [K04430; EC 2.7.12.2]
* 102675503: dual specificity mitogen-activated protein kinase kinase hemipterous-like [K04431; EC 2.7.12.2]
* lic (102681317): dual specificity mitogen-activated protein kinase kinase 6 [K04432; EC 2.7.12.2]
* bsk (102673534): stress-activated protein kinase JNK isoform X1 [K04440; EC 2.7.11.24]
* 102679932: mitogen-activated protein kinase p38b-like [K04441; EC 2.7.11.24]
* Jra (102671896): transcription factor AP-1 [K04448]
* Akt (102674800): RAC serine\/threonine-protein kinase [K04456; EC 2.7.11.1]
* Myd88 (102671972): myeloid differentiation primary response protein MyD88 [K04729]
* pll (102678534): serine\/threonine-protein kinase pelle isoform X1 [K04730; EC 2.7.11.1]
* tub (102679430): protein Tube [K04733; EC 2.7.11.1]
* 102672779: toll-interacting protein [K05402]
* IKKepsilon (102673165): inhibitor of nuclear factor kappa-B kinase subunit epsilon [K05410; EC 2.7.11.10]
* IKKbeta (102676057): inhibitor of nuclear factor kappa-B kinase subunit beta-like isoform X1 [K07209; EC 2.7.11.10]
